Lyases: carbon-oxygen lyases (EC 4.2) in the metabolic network bigg_iSDY_1059 of Shigella dysenteriae serotype 1 (strain Sd197)

- HCO3 equilibration reaction (HCO3E): hydrogencarbonate + H(+) <=> CO2 + H2O [cytoplasm]. Genes: SDY_0035. EC 4.2.1.1
- Imidazoleglycerol-phosphate dehydratase (IGPDH): D-erythro-1-(imidazol-4-yl)glycerol 3-phosphate => 3-(imidazol-4-yl)-2-oxopropyl phosphate + H2O [cytoplasm]. Genes: SDY_2219. EC 4.2.1.19
- Methylglyoxal synthase (MGSA): dihydroxyacetone phosphate => methylglyoxal + phosphate [cytoplasm]. Genes: SDY_0938. EC 4.2.3.3
- Porphobilinogen synthase (PPBNGS): 2 5-aminolevulinate => H(+) + porphobilinogen + 2 H2O [cytoplasm]. Genes: SDY_0501. EC 4.2.1.24
- Threonine synthase (THRS): O-phospho-L-homoserine + H2O => L-threonine + phosphate [cytoplasm]. Genes: SDY_0004. EC 4.2.3.1
- Uroporphyrinogen-III synthase (UPP3S): hydroxymethylbilane => uroporphyrinogen III + H2O [cytoplasm]. Genes: SDY_3942. EC 4.2.1.75
- 3-hydroxyacyl-CoA dehydratase (3-hydroxytetradecanoyl-CoA) (ECOAH6): (2E)-tetradecenoyl-CoA + H2O <=> (3S)-hydroxytetradecanoyl-CoA [cytoplasm]. Genes: SDY_3899 or SDY_2542. EC 4.2.1.17
- 2-methylisocitrate dehydratase (MICITDr): (2S,3R)-3-hydroxybutane-1,2,3-tricarboxylate <=> 2-methyl-cis-aconitate + H2O [cytoplasm]. Genes: SDY_0025. EC 4.2.1.99
- 3-Oxo-glutaryl-[ACP] methyl ester dehydratase (OGMEACPD): 3-Hydroxyglutaryl-[acyl-carrier protein] methyl ester => Enoylglutaryl-[acyl-carrier protein] methyl ester + H2O [cytoplasm]. Genes: SDY_0196. EC 4.2.1.59
- 3-Oxo-pimeloyl-[ACP] methyl ester dehydratase (OPMEACPD): 3-Hydroxypimeloyl-[acyl-carrier protein] methyl ester => Enoylpimeloyl-[acyl-carrier protein] methyl ester + H2O [cytoplasm]. Genes: SDY_0196. EC 4.2.1.59
- Tryptophan synthase (indoleglycerol phosphate) (TRPS1): 2 H(+) + (1S,2R)-1-C-(indol-3-yl)glycerol 3-phosphate + L-serine => L-tryptophan + glyceraldehyde 3-phosphate + H2O [cytoplasm]. Genes: SDY_1328 and SDY_1329. EC 4.2.1.20
- Prephenate dehydratase (PPNDH): H(+) + prephenate => CO2 + 3-phenylpyruvate + H2O [cytoplasm]. Genes: SDY_2767. EC 4.2.1.51
- Carnityl-CoA dehydratse (CRNCDH): (R)-carnitinyl-CoA <=> crotonobetainyl-CoA + H2O [cytoplasm]. Genes: SDY_0058. EC 4.2.1.149
- 3-hydroxyacyl-[acyl-carrier-protein] dehydratase (n-C10:0) (3HAD100): (R)-3-Hydroxydecanoyl-[acyl-carrier protein] => Trans-Dec-2-enoyl-[acyl-carrier protein] + H2O [cytoplasm]. Genes: SDY_0927 or SDY_0196. EC 4.2.1.59
- 3-hydroxyacyl-[acyl-carrier-protein] dehydratase (n-C12:0) (3HAD120): (R)-3-Hydroxydodecanoyl-[acyl-carrier protein] => trans-Dodec-2-enoyl-[acp] + H2O [cytoplasm]. Genes: SDY_0927 or SDY_0196. EC 4.2.1.59
- 3-hydroxyacyl-[acyl-carrier-protein] dehydratase (n-C14:0) (3HAD140): (3R)-3-Hydroxytetradecanoyl-[acyl-carrier protein] => Trans-Tetradec-2-enoyl-[acyl-carrier protein] + H2O [cytoplasm]. Genes: SDY_0927 or SDY_0196. EC 4.2.1.59
- 3-hydroxyacyl-[acyl-carrier-protein] dehydratase (n-C16:0) (3HAD160): R-3-hydroxypalmitoyl-[acyl-carrier protein] => trans-Hexadec-2-enoyl-[acp] + H2O [cytoplasm]. Genes: SDY_0927 or SDY_0196. EC 4.2.1.59
- 3-hydroxyacyl-[acyl-carrier-protein] dehydratase (n-C18:0) (3HAD180): (R)-3-Hydroxyoctadecanoyl-[acyl-carrier protein] => (2E)-Octadecenoyl-[acp] + H2O [cytoplasm]. Genes: SDY_0927 or SDY_0196. EC 4.2.1.-, 4.2.1.61, 2.3.1.-
- 3-hydroxyacyl-[acyl-carrier-protein] dehydratase (n-C4:0) (3HAD40): (3R)-3-Hydroxyacyl-[acyl-carrier protein] => But-2-enoyl-[acyl-carrier protein] + H2O [cytoplasm]. Genes: SDY_0927 or SDY_0196. EC 4.2.1.58
- 3-hydroxyacyl-[acyl-carrier-protein] dehydratase (n-C6:0) (3HAD60): (R)-3-Hydroxyhexanoyl-[acyl-carrier protein] => Trans-Hex-2-enoyl-[acyl-carrier protein] + H2O [cytoplasm]. Genes: SDY_0927 or SDY_0196. EC 4.2.1.59
- 3-hydroxyacyl-[acyl-carrier-protein] dehydratase (n-C8:0) (3HAD80): (R)-3-Hydroxyoctanoyl-[acyl-carrier protein] => Trans-Oct-2-enoyl-[acyl-carrier protein] + H2O [cytoplasm]. Genes: SDY_0927 or SDY_0196. EC 4.2.1.59
- 3-dehydroquinate synthase (DHQS): 7-phospho-2-dehydro-3-deoxy-D-arabino-heptonate => 3-dehydroquinate + phosphate [cytoplasm]. Genes: SDY_3690. EC 4.2.3.4
- 3-dehydroquinate dehydratase, irreversible (DHQTi): 3-dehydroquinate => 3-dehydroshikimate + H2O [cytoplasm]. Genes: SDY_1474. EC 4.2.1.10
- 3-hydroxyacyl-CoA dehydratase (3-hydroxyhexanoyl-CoA) (ECOAH2): (2E)-hexenoyl-CoA + H2O <=> (3S)-hydroxyhexanoyl-CoA [cytoplasm]. Genes: SDY_3899 or SDY_2542. EC 4.2.1.17
- 3-hydroxyacyl-CoA dehydratase (3-hydroxydodecanoyl-CoA) (ECOAH5): (2E)-dodecenoyl-CoA + H2O <=> (3S)-3-hydroxydodecanoyl-CoA [cytoplasm]. Genes: SDY_3899 or SDY_2542. EC 4.2.1.17
- Aconitase (half-reaction A, Citrate hydro-lyase) (ACONTa): cis-aconitate + H2O <=> citrate [cytoplasm]. Genes: SDY_0025. EC 4.2.1.3
- 3-hydroxyacyl-CoA dehydratase (3-hydroxyoctadecanoyl-CoA) (ECOAH8): (2E)-octadecenoyl-CoA + H2O <=> (3S)-hydroxyoctadecanoyl-CoA [cytoplasm]. Genes: SDY_3899 or SDY_2542. EC 4.2.1.17
- Aconitase (half-reaction B, Isocitrate hydro-lyase) (ACONTb): cis-aconitate + H2O <=> isocitrate(3-) [cytoplasm]. Genes: SDY_0025. EC 4.2.1.3
- Urocanase (URCN): urocanate + H2O => 4-imidazolone-5-propanoate [cytoplasm]. EC 4.2.1.49
- 3-hydroxyacyl-CoA dehydratase (3-hydroxyhexadecanoyl-CoA) (ECOAH7): (2E)-hexadecenoyl-CoA + H2O <=> (3S)-hydroxyhexadecanoyl-CoA [cytoplasm]. Genes: SDY_3899 or SDY_2542. EC 4.2.1.17
- Glyoxalase III (GLYOX3): methylglyoxal + H2O => (R)-lactate + H(+) [cytoplasm]. EC 4.2.1.130
- 2-isopropylmalate hydratase (IPPMIb): 2-Isopropylmaleate + H2O <=> (2S)-2-isopropylmalate [cytoplasm]. Genes: SDY_0099 and SDY_0098. EC 4.2.1.33
- 3-isopropylmalate dehydratase (IPPMIa): 2-Isopropylmaleate + H2O <=> (2R,3S)-3-isopropylmalate [cytoplasm]. Genes: SDY_0099 and SDY_0098. EC 4.2.1.33
- Altronate hydrolase (ALTRH): D-altronate => 2-dehydro-3-deoxy-D-gluconate + H2O [cytoplasm]. Genes: SDY_3276. EC 4.2.1.7
- DTDPglucose 4,6-dehydratase (TDPGDH): dTDP-alpha-D-glucose => dTDP-4-dehydro-6-deoxy-alpha-D-glucose + 2 H(+) + H2O [cytoplasm]. Genes: SDY_2204. EC 4.2.1.46
- Glucarate dehydratase (GLCRD): D-glucarate => 5-dehydro-4-deoxy-D-glucarate + H2O [cytoplasm]. Genes: gudD or gudX. EC 4.2.1.40
- Tryptophan synthase (indole) (TRPS2): indole + L-serine => L-tryptophan + H2O [cytoplasm]. Genes: SDY_1328 and SDY_1329. EC 4.2.1.20
- O-succinylbenzoate-CoA synthase (SUCBZS): 2-succinyl-6-hydroxycyclohexa-2,4-diene-1-carboxylic acid => 2-succinylbenzoate + 2 H(+) + H2O [cytoplasm]. Genes: SDY_2457. EC 4.2.1.113
- 2-succinyl-6-hydroxy-2,4-cyclohexadiene 1-carboxylate synthase (SHCHCS3): 2 H(+) + 5-enolpyruvoyl-6-hydroxy-2-succinyl-cyclohex-3-ene-1-carboxylate => 2-succinyl-6-hydroxycyclohexa-2,4-diene-1-carboxylic acid + pyruvate [cytoplasm]. Genes: SDY_2459. EC 4.2.99.20
- 3-hydroxyacyl-CoA dehydratase (3-hydroxyoctanoyl-CoA) (ECOAH3): (2E)-octenoyl-CoA + H2O <=> (3S)-hydroxyoctanoyl-CoA [cytoplasm]. Genes: SDY_3899 or SDY_2542. EC 4.2.1.17
- 3-hydroxyacyl-CoA dehydratase (3-hydroxydecanoyl-CoA) (ECOAH4): (3S)-hydroxydecanoyl-CoA <=> (2E)-decenoyl-CoA + H2O [cytoplasm]. Genes: SDY_3899 or SDY_2542. EC 4.2.1.17
- N-acetylmuramate 6-phosphate hydrolase (ACM6PH): N-acetyl-beta-D-muramate 6-phosphate + H2O => N-acetyl-beta-D-glucosamine 6-phosphate + (R)-lactate [cytoplasm]. Genes: SDY_2624. EC 4.2.1.126
- Tryptophan synthase (indoleglycerol phosphate) (TRPS3): 2 H(+) + (1S,2R)-1-C-(indol-3-yl)glycerol 3-phosphate => glyceraldehyde 3-phosphate + indole [cytoplasm]. Genes: SDY_1328 and SDY_1329. EC 4.2.1.20
- Pseudouridylate synthase (PSUDS): alpha-D-ribofuranose 5-phosphate + uracil => 2 H(+) + psi-UMP + H2O [cytoplasm]. Genes: SDY_2837. EC 4.2.1.70
- Dihydroxy-acid dehydratase (2,3-dihydroxy-3-methylpentanoate) (DHAD2): (2R,3R)-2,3-dihydroxy-3-methylpentanoate => 3-methyl-2-oxopentanoate + H2O [cytoplasm]. Genes: SDY_3977. EC 4.2.1.9
- 3-hydroxyacyl-CoA dehydratase (3-hydroxybutanoyl-CoA) (ECOAH1): (3S)-3-hydroxybutanoyl-CoA <=> (2E)-butenoyl-CoA + H2O [cytoplasm]. Genes: SDY_3899 or SDY_2542. EC 4.2.1.17
- D(-)-tartrate dehydratase (DTARTD): (S,S)-tartrate => oxaloacetate + H2O [cytoplasm]. Genes: SDY_1828. EC 4.2.1.81
- 6-phosphogluconate dehydratase (EDD): 6-phospho-D-gluconate => 2-dehydro-3-deoxy-6-phospho-D-gluconate + H2O [cytoplasm]. Genes: SDY_1137. EC 4.2.1.12
- Fumarase (FUM): (S)-malate <=> fumarate + H2O [cytoplasm]. Genes: SDY_1828 or SDY_1827. EC 4.2.1.2
- 3-hydroxyacyl-[acyl-carrier-protein] dehydratase (n-C12:1) (3HAD121): (R)-3-hydroxy-cis-dodec-5-enoyl-[acyl-carrier protein] => Trans-3-cis-5-dodecenoyl-[acyl-carrier protein] + H2O [cytoplasm]. Genes: SDY_0927 or SDY_0196. EC 4.2.1.61
- 3-hydroxyacyl-[acyl-carrier-protein] dehydratase (n-C14:1) (3HAD141): (R)-3-hydroxy-cis-myristol-7-eoyl-[acyl-carrier protein] => Trans-3-cis-7-myristoleoyl-[acyl-carrier protein] + H2O [cytoplasm]. Genes: SDY_0927 or SDY_0196. EC 4.2.1.61
- 3-hydroxyacyl-[acyl-carrier-protein] dehydratase (n-C16:1) (3HAD161): (R)-3-hydroxy-cis-palm-9-eoyl-[acyl-carrier protein] => Trans-3-cis-9-palmitoleoyl-[acyl-carrier protein] + H2O [cytoplasm]. Genes: SDY_0927 or SDY_0196. EC 4.2.1.61
- 3-hydroxyacyl-[acyl-carrier-protein] dehydratase (n-C18:1) (3HAD181): (R)-3-hydroxy-cis-vacc-11-enoyl-[acyl-carrier protein] => Trans-3-cis-11-vacceoyl-[acyl-carrier protein] + H2O [cytoplasm]. Genes: SDY_0927 or SDY_0196. EC 4.2.1.61
- 4-Hydroxy-L-threonine synthase (4HTHRS): 4-(phosphooxy)-L-threonine + H2O => 4-hydroxy-L-threonine + phosphate [cytoplasm]. Genes: SDY_0004. EC 4.2.3.1
- Chorismate synthase (CHORS): 5-O-(1-carboxyvinyl)-3-phosphoshikimate => chorismate + phosphate [cytoplasm]. Genes: SDY_2528. EC 4.2.3.5
- 2,3-dehydroadipyl-CoA hydratase (DHACOAH): 2,3-dehydroadipyl-CoA + H2O => (3S)-3-hydroxyadipyl-CoA [cytoplasm]. Genes: SDY_3899 or SDY_2542. EC 4.2.1.17
- Dihydroxy-acid dehydratase (2,3-dihydroxy-3-methylbutanoate) (DHAD1): (2R)-2,3-dihydroxy-3-methylbutanoate => 3-methyl-2-oxobutanoate + H2O [cytoplasm]. Genes: SDY_3977. EC 4.2.1.9
- Enolase (ENO): (2R)-2-phosphoglycerate <=> phosphoenolpyruvate + H2O [cytoplasm]. Genes: SDY_2996. EC 4.2.1.11
